L-threonine biosynthesis in Mycetohabitans endofungorum

Class: Amino-acid biosynthesis. Proteins placed by automatic annotation (unreviewed entries).

Sub-pathway: L-threonine from L-aspartate
Step 1 of 5: aspartate kinase (EC 2.7.2.4). Genes: B0O95_105126 (A0A2P5KB52)
  L-aspartate + ATP = 4-phospho-L-aspartate + ADP [RHEA:23776]
Step 2 of 5: aspartate-semialdehyde dehydrogenase (EC 1.2.1.11). Genes: asd (B0O95_110101, A0A2P5K8V0)
  L-aspartate 4-semialdehyde + phosphate + NADP(+) = 4-phospho-L-aspartate + NADPH + H(+) [RHEA:24284]
Step 4 of 5: homoserine kinase (EC 2.7.1.39). Genes: thrB (B0O95_101331, A0A2P5KEU0)
  L-homoserine + ATP = O-phospho-L-homoserine + ADP + H(+) [RHEA:13985]
Step 5 of 5: threonine synthase (EC 4.2.3.1). Genes: B0O95_10486 (A0A2P5KBQ4)
  O-phospho-L-homoserine + H2O = L-threonine + phosphate [RHEA:10840]

Not placed at a step:
Other members. Genes: B0O95_10485 (A0A2P5KBW7)
